Citrate Lyase Activation (SMP0489316)

Organism: Acinetobacter johnsonii SH046
Category: Metabolite Pathway / Metabolic
Propagated by homology from SMP0002087

Description
The citrate lyase activation starts with a 3-dephospho-CoA reacting with ATP and a hydrogen ion through a triphosphoribosyl-dephospho-CoA synthase resulting in a adenine and a 2'-(5'-triphospho-alpha-D-ribosyl)-3'-dephospho-CoA. The latter compound in turn reacts with with a citrate lyase acyl-carrier protein through a apo-citrate lyase phosphoribosyl-dephospho-CoA transferase resulting in the release of a pyrophosphate and a hydrogen ion and a holo citrate lyase acyl-carrier protein.This protein complex can either react with a hydrogen ion and a acetate resulting in the release of a water and an acetyl-holo citrate lyase acyl-carrier protein. The holo acyl-carrier protein creacts with an ATP and an acetate through a citrate lyase synthase resulting in the release of an AMP, a pyrophosphate and an acetyl-holo citrate lyase acyl-ccarrier protein. The holo citrate lyase acyl-carrier protein can also interact with an S-acetyl phosphopantethiene resulting in the release of a 4-phosphopantethiene and an acetyl-holo citrate lyase acyl-carrier protein.

Proteins
Ribosomal RNA small subunit methyltransferase E

Genes in the diagram
HMPREF0016_00207, HMPREF0016_00443, HMPREF0016_00841

Compounds and other labels in the diagram
2'-(5-Triphosphoribosyl)-3'-dephospho-CoA; 4'-phosphopantetheine; [a holo citrate lyase acyl-carrier protein];  [an apo citrate-lyase acyl-carrier protein]; Acetic acid; Adenine; Adenosine monophosphate; Adenosine triphosphate; an acetyl-[holo citrate lyase acyl-carrier protein]; Dephospho-CoA; Hydrogen Ion; Pyrophosphate; S-acetyl phosphopantetheine; Water